Pathway: Protein processing in endoplasmic reticulum - Variovorax sp. PMC12
KEGG pathway vam04141
Organism: Variovorax sp. PMC12 (Prokaryotes > Bacteria > Betaproteobacteria > Variovorax)
Derived from the reference map by orthology, which does not show that the pathway is active here.
Class: Genetic Information Processing > Folding, sorting and degradation

The endoplasmic reticulum (ER) is a subcellular organelle where proteins are folded with the help of lumenal chaperones. Newly synthesized peptides enter the ER via the sec61 pore and are glycosylated. Correctly folded proteins are packaged into transport vesicles that shuttle them to the Golgi complex. Misfolded proteins are retained within the ER lumen in complex with molecular chaperones. Proteins that are terminally misfolded bind to BiP and are directed toward degradation through the proteasome in a process called ER-associated degradation (ERAD). Accumulation of misfolded proteins in the ER causes ER stress and activates a signaling pathway called the unfolded protein response (UPR). In certain severe situations, however, the protective mechanisms activated by the UPR are not sufficient to restore normal ER function and cells die by apoptosis.

Genes:
- C4F17_20860: molecular chaperone HtpG [K04079]
- C4F17_20885: molecular chaperone HtpG [K04079]
- C4F17_08920: heat-shock protein Hsp20 [K13993]
- C4F17_29105: Hsp20/alpha crystallin family protein [K13993]
- C4F17_29110: heat-shock protein Hsp20 [K13993]
- C4F17_32035: heat-shock protein Hsp20 [K13993]
